Organism: Anisakis simplex. Proteins placed by automatic annotation (unreviewed entries).

Other members. Genes: ASIM_LOCUS17974 (A0A0M3KC77)

Pathway: glycerol degradation via glycerol kinase pathway (polyol metabolism) in Anisakis simplex.
